L-valine biosynthesis in Patiriisocius marinistellae

Class: Amino-acid biosynthesis. Proteins placed by automatic annotation (unreviewed entries).

Sub-pathway: L-valine from pyruvate
Step 4 of 4: branched-chain-amino-acid transaminase (EC 2.6.1.42). Genes: ULMS_12690 (A0A5J4G180)
  L-leucine + 2-oxoglutarate = 4-methyl-2-oxopentanoate + L-glutamate [RHEA:18321]
  L-valine + 2-oxoglutarate = 3-methyl-2-oxobutanoate + L-glutamate [RHEA:24813]
  L-isoleucine + 2-oxoglutarate = (S)-3-methyl-2-oxopentanoate + L-glutamate [RHEA:24801]
